Adenosylcobalamin biosynthesis in Escherichia coli O83:H1 str. NRG 857C

Class: Cofactor biosynthesis. Proteins placed by automatic annotation (unreviewed entries).

Sub-pathway: adenosylcobalamin from cob(II)yrinate a,c-diamide
Step 2 of 7: corrinoid adenosyltransferase (EC 2.5.1.17). Genes: NRG857_06515 (A0A0H3EII2)
  2 cob(II)yrinate a,c diamide + reduced [electron-transfer flavoprotein] + 2 ATP = 2 adenosylcob(III)yrinate a,c-diamide + 2 triphosphate + oxidized [electron-transfer flavoprotein] + 3 H(+) [RHEA:11528]
  2 cob(II)alamin + reduced [electron-transfer flavoprotein] + 2 ATP = 2 adenosylcob(III)alamin + 2 triphosphate + oxidized [electron-transfer flavoprotein] + 3 H(+) [RHEA:28671]
Step 5 of 7: adenosylcobinamide-phosphate guanylyltransferase (EC 2.7.7.62); adenosylcobinamide kinase (EC 2.7.1.156). Genes: cobU (NRG857_10130, A0A0H3EKE3)
  adenosylcob(III)inamide phosphate + GTP + H(+) = adenosylcob(III)inamide-GDP + diphosphate [RHEA:22712]
  adenosylcob(III)inamide + ATP = adenosylcob(III)inamide phosphate + ADP + H(+) [RHEA:15769]
  adenosylcob(III)inamide + GTP = adenosylcob(III)inamide phosphate + GDP + H(+) [RHEA:15765]
Step 7 of 7: adenosylcobinamide-GDP ribazoletransferase (EC 2.7.8.26). Genes: cobS (NRG857_10125, A0A0H3EIH7)
  alpha-ribazole + adenosylcob(III)inamide-GDP = adenosylcob(III)alamin + GMP + H(+) [RHEA:16049]
  alpha-ribazole 5'-phosphate + adenosylcob(III)inamide-GDP = adenosylcob(III)alamin 5'-phosphate + GMP + H(+) [RHEA:23560]

Sub-pathway: precorrin-2 from uroporphyrinogen III
Step 1 of 1: uroporphyrinogen-III C-methyltransferase (EC 2.1.1.107); precorrin-2 dehydrogenase (EC 1.3.1.76); sirohydrochlorin ferrochelatase (EC 4.99.1.4). Genes: cysG (NRG857_16700, A0A0H3EQI4)
  uroporphyrinogen III + 2 S-adenosyl-L-methionine = precorrin-2 + 2 S-adenosyl-L-homocysteine + H(+) [RHEA:32459]
  precorrin-2 + NAD(+) = sirohydrochlorin + NADH + 2 H(+) [RHEA:15613]
  siroheme + 2 H(+) = sirohydrochlorin + Fe(2+) [RHEA:24360]
